Glutathione metabolism in Nocardioides gansuensis

Class: Sulfur metabolism. Proteins placed by automatic annotation (unreviewed entries).

Member: glutathione gamma-glutamate hydrolase (EC 3.4.19.13); gamma-glutamyltransferase (EC 2.3.2.2). Genes: ggt (DDE18_20580, A0A2T8F5J6)
  an S-substituted glutathione + H2O = an S-substituted L-cysteinylglycine + L-glutamate [RHEA:59468]
  glutathione + H2O = L-cysteinylglycine + L-glutamate [RHEA:28807]
  an N-terminal (5-L-glutamyl)-[peptide] + an alpha-amino acid = 5-L-glutamyl amino acid + an N-terminal L-alpha-aminoacyl-[peptide] [RHEA:23904]
